Organism: Bifidobacterium jacchi. Proteins placed by automatic annotation (unreviewed entries).

Other members. Genes: EHS19_06515 (A0A5N5RHJ9)

Pathway: tetrahydrofolate biosynthesis (cofactor biosynthesis) in Bifidobacterium jacchi.
